FMN biosynthesis in Pedobacter ginsenosidimutans

Class: Cofactor biosynthesis. Proteins placed by automatic annotation (unreviewed entries).

Sub-pathway: FMN from riboflavin (ATP route)
Step 1 of 1: riboflavin kinase (EC 2.7.1.26); FAD synthase (EC 2.7.7.2). Genes: ASU31_09190 (A0A0T5VR58)
  riboflavin + ATP = FMN + ADP + H(+) [RHEA:14357]
  FMN + ATP + H(+) = FAD + diphosphate [RHEA:17237]
